EMBL GEMs Gramella flava JLT2011: Nucleotides and nucleic acids
Organism: Gramella flava JLT2011
3 reactions and 2 genes.
The model file names no subsystems; reactions are grouped by the subsystem or pathway that their identifiers have in BiGG, VMH, KEGG or MetaCyc, so a group may be only a fragment of its pathway.

- ATP + Deoxycytidine → ADP + DCMP + H+ in the cytosol. Deoxycytidine kinase (EC 2.7.1.145, 2.7.1.213, 2.7.1.74), encoded by WP_083644541.1.
- ATP + Deoxyinosine → ADP + DIMP in the cytosol. Deoxyinosine kinase, encoded by WP_083644490.1.
- 2 H2O + O2 + Urate → Allantoin + CO2 + Hydrogen peroxide in the cytosol. Uricase (EC 1.7.3.3), no gene assigned.

Genes: WP_083644541.1, WP_083644490.1